Organism: Geodermatophilus amargosae. Proteins placed by automatic annotation (unreviewed entries).

Sub-pathway: L-threonine from L-aspartate
Step 1 of 5: aspartate kinase (EC 2.7.2.4). Genes: SAMN05660657_00312 (A0A1I6XA62)
  L-aspartate + ATP = 4-phospho-L-aspartate + ADP [RHEA:23776]
Step 2 of 5: aspartate-semialdehyde dehydrogenase (EC 1.2.1.11). Genes: asd (SAMN05660657_00313, A0A1I6XA96)
  L-aspartate 4-semialdehyde + phosphate + NADP(+) = 4-phospho-L-aspartate + NADPH + H(+) [RHEA:24284]
Step 3 of 5: homoserine dehydrogenase (EC 1.1.1.3). Genes: SAMN05660657_05003 (A0A1I7CXD4)
  L-homoserine + NAD(+) = L-aspartate 4-semialdehyde + NADH + H(+) [RHEA:15757]
  L-homoserine + NADP(+) = L-aspartate 4-semialdehyde + NADPH + H(+) [RHEA:15761]
Step 4 of 5: homoserine kinase (EC 2.7.1.39). Genes: thrB (SAMN05660657_05001, A0A1I7CXB9)
  L-homoserine + ATP = O-phospho-L-homoserine + ADP + H(+) [RHEA:13985]
Step 5 of 5: threonine synthase (EC 4.2.3.1). Genes: SAMN05660657_05002 (A0A1I7CXF3)
  O-phospho-L-homoserine + H2O = L-threonine + phosphate [RHEA:10840]

Pathway: L-threonine biosynthesis (amino-acid biosynthesis) in Geodermatophilus amargosae.
